Polypeptide chain elongation in Saccharomyces cerevisiae RM11-1a

Class: Protein biosynthesis. Proteins placed by automatic annotation (unreviewed entries).

Member. Genes: SCRG_03153 (B3LPP9), SCRG_04202 (B3RHD4)
  ATP + H2O = ADP + phosphate + H(+) [RHEA:13065]
